Fatty acid activation in Mycobacterium intermedium DSM 44049
Subsystem of EMBL GEMs Mycobacterium intermedium DSM 44049, a genome-scale metabolic model of Mycobacterium intermedium DSM 44049. It holds 6 reactions and 10 genes.
The model file names no subsystems; reactions are grouped by the subsystem or pathway that their identifiers have in BiGG, VMH, KEGG or MetaCyc, so a group may be only a fragment of its pathway.

1. Fatty acid  CoA ligase  hexadecanoate (FACOAL160), EC 6.2.1.3
   ATP + CoA + Hexadecanoate (n-C16:0) => AMP + Palmitoyl-CoA (n-C16:0CoA) + Diphosphate  (cytosol)
   Genes: WP_069417061.1 or WP_069417340.1 or WP_069418818.1 or WP_069420064.1 or WP_069422179.1 or WP_069422559.1 or WP_069422578.1 or WP_079219816.1 or WP_079219882.1

2. Fatty acid  CoA ligase  hexadecenoate (FACOAL161)
   ATP + CoA + Hexadecenoate (n-C16:1) => AMP + Hexadecenoyl-CoA (n-C16:1CoA) + Diphosphate  (cytosol)
   Genes: WP_069417340.1 or WP_069418818.1 or WP_069422559.1 or WP_069422578.1 or WP_079219816.1

3. Fatty acid  CoA ligase  octadecanoate (FACOAL180), EC 6.2.1.3
   ATP + CoA + Octadecanoate (n-C18:0) => AMP + Diphosphate + Stearoyl-CoA (n-C18:0CoA)  (cytosol)
   Genes: WP_069422559.1 or WP_069422578.1

4. Fatty acid  CoA ligase  octadecenoate (FACOAL181)
   ATP + CoA + Octadecenoate (n-C18:1) => AMP + Octadecenoyl-CoA (n-C18:1CoA) + Diphosphate  (cytosol)
   Genes: WP_069417106.1 or WP_069417340.1 or WP_069418818.1 or WP_069422559.1 or WP_069422578.1 or WP_079219816.1

5. Fatty-acid--CoA ligase (FACOAL200)
   ATP + CoA + Arachidic acid => AMP + Diphosphate + Arachidyl coenzyme A  (cytosol)
   Genes: WP_069422559.1 or WP_069422578.1

6. Fatty-acid--CoA ligase (octanoate) (FACOAL80), EC 6.2.1.3
   ATP + CoA + Octanoate (n-C8:0) => AMP + Octanoyl-CoA (n-C8:0CoA) + Diphosphate  (cytosol)
   Genes: WP_069422179.1 or WP_069422559.1 or WP_069422578.1

Genes: WP_069417061.1, WP_069417340.1, WP_069418818.1, WP_069420064.1, WP_069422179.1, WP_069422559.1, WP_069422578.1, WP_079219816.1, WP_079219882.1, WP_069417106.1